cyclopropane fatty acid (CFA) biosynthesis

Organism: Sorghum bicolor
Source: SorghumCyc 1.0.1 (computationally predicted pathway/genome database)

Reactions in order:
1. a phospholipid olefinic fatty acid + S-adenosyl-L-methionine => S-adenosyl-L-homocysteine + a phospholipid cyclopropane fatty acid (EC 2.1.1.79; 2.1.1.79-RXN)
   enzyme: phosphoethanolamine N-methyltransferase, putative, expressed, encoded by Sb03g031940.1 (SB03G031940.1), Sb03g031950.1 (SB03G031950.1), Sb09g027360.1 (SB09G027360.1), Sb04g032625.1 (SB04G032625.1)
   enzyme: cyclopropane-fatty-acyl-phospholipid synthase/ oxidoreductase, putative, expressed, encoded by Sb02g029350.1 (SB02G029350.1), Sb01g031685.1 (SB01G031685.1), Sb05g026900.1 (SB05G026900.1), Sb05g026910.1 (SB05G026910.1)
   enzyme: 24-methylenesterol C-methyltransferase 2, putative, expressed, encoded by Sb01g004280.1 (SB01G004280.1), Sb01g004290.1 (SB01G004290.1), Sb01g004295.1 (SB01G004295.1), Sb01g004300.1 (SB01G004300.1), Sb01g004310.1 (SB01G004310.1), Sb01g047930.1 (SB01G047930.1), Sb09g029600.1 (SB09G029600.1)
   enzyme: cyclopropane-fatty-acyl-phospholipid synthase, putative, expressed, encoded by Sb10g022680.1 (SB10G022680.1)
   enzyme: tocopherol O-methyltransferase, chloroplast precursor, putative, expressed, encoded by Sb08g001960.1 (SB08G001960.1), Sb05g024740.1 (SB05G024740.1), Sb04g030760.1 (SB04G030760.1)

Genes (19): Sb03g031940.1, Sb03g031950.1, Sb02g029350.1, Sb01g004280.1, Sb01g004290.1, Sb01g004295.1, Sb01g004300.1, Sb01g004310.1, Sb01g047930.1, Sb10g022680.1, Sb09g027360.1, Sb09g029600.1, Sb08g001960.1, Sb01g031685.1, Sb05g024740.1, Sb05g026900.1, Sb05g026910.1, Sb04g030760.1, Sb04g032625.1

Identifier: PWY0-541
Pathway class: Cyclopropane Fatty Acids Biosynthesis
Expected taxonomic range: Bacteria
Evidence: computational
